Betaine biosynthesis via choline pathway in Cladophialophora yegresii CBS 114405

Class: Amine and polyamine biosynthesis. Proteins placed by automatic annotation (unreviewed entries).

Sub-pathway: betaine aldehyde from choline (monooxygenase route)
Step 1 of 1: choline monooxygenase (EC 1.14.15.7). Genes: A1O7_08138 (W9VHT6), A1O7_08380 (W9VIY8), A1O7_08868 (W9VJT3), A1O7_05847 (W9VRT9), A1O7_06376 (W9W1T6), A1O7_04242 (W9W6E0), A1O7_00012 (W9W6F3), A1O7_03570 (W9WDQ1), A1O7_01461 (W9WKH1)
  choline + 2 reduced [2Fe-2S]-[ferredoxin] + O2 + 2 H(+) = betaine aldehyde hydrate + 2 oxidized [2Fe-2S]-[ferredoxin] + H2O [RHEA:17769]
